NAD(+) biosynthesis in Spiroplasma eriocheiris

Class: Cofactor biosynthesis. Proteins placed by automatic annotation (unreviewed entries).

Sub-pathway: nicotinate D-ribonucleotide from nicotinate
Step 1 of 1: nicotinate phosphoribosyltransferase (EC 6.3.4.21); nicotinate-nucleotide diphosphorylase (carboxylating) (EC 2.4.2.19). Genes: pncB (SERIO_v1c10940, A0A0H3XN88)
  5-phospho-alpha-D-ribose 1-diphosphate + nicotinate + ATP + H2O = nicotinate beta-D-ribonucleotide + ADP + phosphate + diphosphate [RHEA:36163]
  nicotinate beta-D-ribonucleotide + CO2 + diphosphate = quinolinate + 5-phospho-alpha-D-ribose 1-diphosphate + 2 H(+) [RHEA:12733]

Sub-pathway: deamido-NAD(+) from nicotinate D-ribonucleotide
Step 1 of 1: nicotinate-nucleotide adenylyltransferase (EC 2.7.7.18); bis(5'-nucleosyl)-tetraphosphatase (symmetrical) (EC 3.6.1.41). Genes: nadD (SERIO_v1c05340, A0A0H3XHE9)
  nicotinate beta-D-ribonucleotide + ATP + H(+) = deamido-NAD(+) + diphosphate [RHEA:22860]
  P(1),P(4)-bis(5'-adenosyl) tetraphosphate + H2O = 2 ADP + 2 H(+) [RHEA:24252]

Sub-pathway: NAD(+) from deamido-NAD(+) (ammonia route)
Step 1 of 1: NAD(+) synthase (EC 6.3.1.5). Genes: nadE (SERIO_v1c04950, A0A0H3XI12)
  deamido-NAD(+) + NH4(+) + ATP = AMP + diphosphate + NAD(+) + H(+) [RHEA:21188]
